Organism: Brassica oleracea
Source: MapMan bin assignment (PLAZA 5.0)

Genes assigned to this bin (4):
BolC7t41707H, BolC9t56906H, BolSC29t60613H, BolSC35t60673H

MapMan bin: Protein biosynthesis > organelle machinery > plastidial ribosome > large ribosomal subunit proteome > component psRPL22
Identifier: 17.7.2.1.20
Parent bin: Protein biosynthesis > organelle machinery > plastidial ribosome > large ribosomal subunit proteome
